Atrazine degradation in Hydrogenophaga aromaticivorans
Subsystem of Hydrogenophaga_aromaticivorans_glc_nh3 (FreilichLab/Supplementary_methanogenesis), a genome-scale metabolic model of Hydrogenophaga aromaticivorans. It holds 3 reactions and 3 genes.
The model file names no subsystems; reactions are grouped by the subsystem or pathway that their identifiers have in BiGG, VMH, KEGG or MetaCyc, so a group may be only a fragment of its pathway.

reaction | equation | compartment | EC | gene rule | PMID
rxn03845_c0: 4 Ethylamino 2 hydroxy 6 isopropylamino 1 3 5 triazine ethylaminohydrolase | H+ + Hydroxyatrazine + H2O <-> N-Isopropylammelide + Ethylamine | cytosol_0 | 3.5.4.43, 3.5.99.3 | fig_6666666_941697_peg_2985 | -
rxn03849_c0: biuret amidohydrolase | Biuret + H2O <-> NH3 + Allophanate | cytosol_0 | 3.5.1.84 | fig_6666666_941697_peg_682 or fig_6666666_941697_peg_1189 | -
rxn07177_c0: 4 ethylamino 2 hydroxy 6 isopropylamino 1 3 5 triazine ethylaminohydrolase | 2-Chloro-4-hydroxy-6-amino-1,3,5-triazine + H2O <-> Cl- + Ammelide + H+ | cytosol_0 | 3.5.99.3 | fig_6666666_941697_peg_2985 | -

Genes: fig_6666666_941697_peg_2985, fig_6666666_941697_peg_682, fig_6666666_941697_peg_1189